GMP biosynthesis via salvage pathway in Salmonella enterica subsp. arizonae serovar 62:z4,z23:-

Class: Purine metabolism. Proteins placed by automatic annotation (unreviewed entries).

Member: inosine kinase (EC 2.7.1.73). Genes: gsk (SARI_02443, A9MLY2)
  guanosine + ATP = GMP + ADP + H(+) [RHEA:27710]
  inosine + ATP = IMP + ADP + H(+) [RHEA:21140]
